A KEGG organism pathway
Organism: Clostridium drakei (Prokaryotes > Bacteria > Clostridia > Clostridium)
Genes are placed on KEGG's reference pathway by orthology. The organism may not use every step.

Interactions and regulation (reference wiring, genes placed by orthology)
B9W14_04835 [agrD]/B9W14_08685 [agrD] is linked to B9W14_08800 [agrC] via AIP-1/AIP-2/AIP-3.
B9W14_08800 [agrC] activates B9W14_08795 [agrA] by phosphorylation.
B9W14_08795 [agrA] induces expression of B9W14_08795 [agrA], B9W14_08800 [agrC], B9W14_04835 [agrD]/B9W14_08685 [agrD] and B9W14_04830 [agrB] group (B9W14_04830 [agrB], B9W14_08190 [agrB], B9W14_08420 [agrB], B9W14_08690 [agrB]).
Oxygen activates B9W14_10180 [ciaH]/B9W14_06600 [ciaH].
B9W14_10180 [ciaH]/B9W14_06600 [ciaH] activates B9W14_06595 [ciaR] by phosphorylation.
B9W14_11550 [luxS] is linked to R-THMF (relation type not given).
B9W14_04830 [agrB] group is linked to B9W14_08800 [agrC] via GBAP.

Genes
B9W14_11550: S-ribosylhomocysteine lyase [K07173; EC 4.4.1.21]
B9W14_11985: RNA-binding protein Hfq [K03666]
B9W14_12530: anthranilate synthase component I [K01657; EC 4.1.3.27]
B9W14_12525: glutamine amidotransferase [K01658; EC 4.1.3.27]
B9W14_13085: ABC transporter substrate-binding protein [K02055]
B9W14_13075: ABC transporter permease [K02053]
B9W14_13080: spermidine/putrescine ABC transporter permease [K02054]
B9W14_13070: ABC transporter ATP-binding protein [K02052]
B9W14_11510: ABC transporter substrate-binding protein [K01999]
B9W14_04105: hypothetical protein [K20276]
B9W14_01560: AMP-dependent synthetase [K01897; EC 6.2.1.3]
B9W14_05820: Crp/Fnr family transcriptional regulator [K10914]
B9W14_02285: bifunctional diaminohydroxyphosphoribosylaminopyrimidine deaminase/5-amino-6-(5-phosphoribosylamino)uracil reductase [K11752; EC 3.5.4.26, 1.1.1.193]
B9W14_24215: hypothetical protein [K09936]
B9W14_16365: hypothetical protein [K09936]
B9W14_04835: cyclic lactone autoinducer peptide [K07800]
B9W14_08685: cyclic lactone autoinducer peptide [K07800]
B9W14_04830: accessory regulator AgrB [K07813]
B9W14_08190: accessory regulator AgrB [K07813]
B9W14_08420: accessory regulator AgrB [K07813]
B9W14_08690: accessory regulator AgrB [K07813]
B9W14_08800: GHKL domain-containing protein [K07706; EC 2.7.13.3]
B9W14_08795: DNA-binding response regulator [K07707]
B9W14_10180: two-component sensor histidine kinase [K14982; EC 2.7.13.3]
B9W14_06600: two-component sensor histidine kinase [K14982; EC 2.7.13.3]
B9W14_06595: DNA-binding response regulator [K14983]
B9W14_21175: peptide ABC transporter substrate-binding protein [K15580]
B9W14_21920: peptide ABC transporter substrate-binding protein [K15580]
B9W14_15925: diguanylate phosphodiesterase [K02035]
B9W14_15955: ABC transporter substrate-binding protein [K02035]
B9W14_13630: chemotaxis protein [K02035]
B9W14_15870: peptide ABC transporter substrate-binding protein [K02035]
B9W14_15935: nickel ABC transporter permease subunit NikB [K02033]
B9W14_15965: nickel ABC transporter permease subunit NikB [K02033]
B9W14_15865: peptide ABC transporter permease [K02033]
nikC (B9W14_15960): nickel ABC transporter permease subunit NikC [K02034]
nikC (B9W14_15930): nickel ABC transporter permease subunit NikC [K02034]
B9W14_15860: peptide ABC transporter permease [K02034]
B9W14_15850: ABC transporter ATP-binding protein [K02031]
B9W14_15920: ABC transporter ATP-binding protein [K02031]
B9W14_15950: ABC transporter ATP-binding protein [K02031]
B9W14_15915: ABC transporter ATP-binding protein [K02032]
B9W14_24520: membrane protein insertase YidC [K03217]
B9W14_19590: hypothetical protein [K03217]
B9W14_23680: preprotein translocase subunit SecE [K03073]
B9W14_00425: preprotein translocase subunit SecG [K03075]
B9W14_23510: preprotein translocase subunit SecY [K03076]
B9W14_20760: preprotein translocase subunit YajC [K03210]
B9W14_00070: preprotein translocase subunit SecA [K03070; EC 7.4.2.8]
B9W14_05500: signal recognition particle-docking protein FtsY [K03110]
B9W14_05510: signal recognition particle protein [K03106; EC 3.6.5.4]
B9W14_04605: sporulation transcription factor Spo0A [K07699]
B9W14_12170: phospholipase [K01114; EC 3.1.4.3]

The pathway described above: Quorum sensing - Clostridium drakei
KEGG pathway cdrk02024
Class: Cellular Processes > Cellular community - prokaryotes
